Folate biosynthesis - Tenacibaculum dicentrarchi
KEGG pathway tdi00790
Organism: Tenacibaculum dicentrarchi (Prokaryotes > Bacteria > Bacteroidota > Tenacibaculum)
Projected from a reference pathway through KEGG orthologs, so not all of it need apply to this organism.
Class: Metabolism > Metabolism of cofactors and vitamins

## Tetrahydrofolate biosynthesis, GTP => THF (module M00126, partly present)
1) GTP => Formamidopyrimidine nucleoside triphosphate. GTP + H2O <=> Formamidopyrimidine nucleoside triphosphate (R00428, EC 3.5.4.16). Catalysed by GTP cyclohydrolase IA: AUW17_04270.
2) Formamidopyrimidine nucleoside triphosphate => 2,5-Diaminopyrimidine nucleoside triphosphate. Formamidopyrimidine nucleoside triphosphate + H2O <=> 2,5-Diaminopyrimidine nucleoside triphosphate + Formate (R05046, EC 3.5.4.16). Catalysed by GTP cyclohydrolase IA: AUW17_04270.
3) 2,5-Diaminopyrimidine nucleoside triphosphate <=> 2,5-Diamino-6-(5'-triphosphoryl-3',4'-trihydroxy-2'-oxopentyl)-amino-4-oxopyrimidine (R05048, EC 3.5.4.16). Catalysed by GTP cyclohydrolase IA: AUW17_04270.
4) 2,5-Diamino-6-(5'-triphosphoryl-3',4'-trihydroxy-2'-oxopentyl)-amino-4-oxopyrimidine => 7,8-Dihydroneopterin 3'-triphosphate. 7,8-Dihydroneopterin 3'-triphosphate + H2O <=> 2,5-Diamino-6-(5'-triphosphoryl-3',4'-trihydroxy-2'-oxopentyl)-amino-4-oxopyrimidine (R04639, EC 3.5.4.16). Catalysed by GTP cyclohydrolase IA: AUW17_04270.
5) 7,8-Dihydroneopterin 3'-triphosphate => Dihydroneopterin phosphate. Reaction R04638. No gene is listed for this step.
6) Dihydroneopterin phosphate => 7,8-Dihydroneopterin. Reaction R04621. No gene is listed for this step.
  Alternative to steps 5-6: 7,8-Dihydroneopterin 3'-triphosphate => 7,8-Dihydroneopterin. 7,8-Dihydroneopterin 3'-triphosphate + 3 H2O <=> 7,8-Dihydroneopterin + 3 Orthophosphate (R04620, EC 3.1.3.1). Catalysed by alkaline phosphatase D: AUW17_02965, AUW17_01850.
7) 7,8-Dihydroneopterin => 6-(Hydroxymethyl)-7,8-dihydropterin. 7,8-Dihydroneopterin <=> Glycolaldehyde + 6-(Hydroxymethyl)-7,8-dihydropterin (R03504, EC 4.1.2.25). Catalysed by 7,8-dihydroneopterin aldolase/epimerase/oxygenase: AUW17_12495.
8) 6-(Hydroxymethyl)-7,8-dihydropterin => 6-Hydroxymethyl-7,8-dihydropterin diphosphate. Reaction R03503. No gene is listed for this step.
9) From the product of step 7: 6-(Hydroxymethyl)-7,8-dihydropterin => Dihydropteroate. 6-(Hydroxymethyl)-7,8-dihydropterin + 4-Aminobenzoate <=> Dihydropteroate + H2O (R03066, EC 2.5.1.15). Catalysed by dihydropteroate synthase: AUW17_02570.
10) From the product of step 8: 6-Hydroxymethyl-7,8-dihydropterin diphosphate => Dihydropteroate. 6-Hydroxymethyl-7,8-dihydropterin diphosphate + 4-Aminobenzoate <=> Diphosphate + Dihydropteroate (R03067, EC 2.5.1.15). Catalysed by dihydropteroate synthase: AUW17_02570.
11) Dihydropteroate => Dihydrofolate. ATP + Dihydropteroate + L-Glutamate <=> ADP + Orthophosphate + Dihydrofolate (R02237, EC 6.3.2.12, 6.3.2.17). Catalysed by dihydrofolate synthase / folylpolyglutamate synthase: AUW17_02315.
12) Dihydrofolate <=> Tetrahydrofolate. Tetrahydrofolate + NAD+ <=> Dihydrofolate + NADH + H+ (R00936, EC 1.5.1.3). Catalysed by dihydrofolate reductase: AUW17_11425. Alternatively: Tetrahydrofolate + NADP+ <=> Dihydrofolate + NADPH + H+ (R00939, EC 1.5.1.3). Catalysed by dihydrofolate reductase: AUW17_11425.

## PreQ1 biosynthesis, GTP => 7-Aminomethyl-7-deazaguanine (module M00988, partly present)
1) GTP => Formamidopyrimidine nucleoside triphosphate. Reaction R00428 (AUW17_04270), as in step 1 of module M00126.
2) Formamidopyrimidine nucleoside triphosphate => 2,5-Diaminopyrimidine nucleoside triphosphate. Reaction R05046 (AUW17_04270), as in step 2 of module M00126.
3) 2,5-Diaminopyrimidine nucleoside triphosphate => 2,5-Diamino-6-(5'-triphosphoryl-3',4'-trihydroxy-2'-oxopentyl)-amino-4-oxopyrimidine. Reaction R05048 (AUW17_04270), as in step 3 of module M00126.
4) 2,5-Diamino-6-(5'-triphosphoryl-3',4'-trihydroxy-2'-oxopentyl)-amino-4-oxopyrimidine => 7,8-Dihydroneopterin 3'-triphosphate. Reaction R04639 (AUW17_04270), as in step 4 of module M00126.
5) 7,8-Dihydroneopterin 3'-triphosphate => 6-Carboxy-5,6,7,8-tetrahydropterin. 7,8-Dihydroneopterin 3'-triphosphate + H2O <=> 6-Carboxy-5,6,7,8-tetrahydropterin + Acetaldehyde + Triphosphate (R09959, EC 4.1.2.50). Catalysed by 6-pyruvoyltetrahydropterin/6-carboxytetrahydropterin synthase: AUW17_00560, AUW17_03850.
6) 6-Carboxy-5,6,7,8-tetrahydropterin => 7-Carboxy-7-carbaguanine. 6-Carboxy-5,6,7,8-tetrahydropterin <=> 7-Carboxy-7-carbaguanine + Ammonia (R10002, EC 4.3.99.3). Catalysed by 7-carboxy-7-deazaguanine synthase: AUW17_07040.
7) 7-Carboxy-7-carbaguanine => 7-Cyano-7-carbaguanine. Reaction R09978. No gene is listed for this step.
8) 7-Cyano-7-carbaguanine => 7-Aminomethyl-7-carbaguanine. Reaction R07605. No gene is listed for this step.

## Molybdenum cofactor biosynthesis, GTP => molybdenum cofactor (module M00880, partly present)
1) GTP => (8S)-3',8-Cyclo-7,8-dihydroguanosine 5'-triphosphate. GTP + S-Adenosyl-L-methionine + Reduced acceptor <=> (8S)-3',8-Cyclo-7,8-dihydroguanosine 5'-triphosphate + 5'-Deoxyadenosine + L-Methionine + Acceptor (R09394, EC 4.1.99.22). Catalysed by GTP 3',8-cyclase: AUW17_00160.
2) (8S)-3',8-Cyclo-7,8-dihydroguanosine 5'-triphosphate => Precursor Z. (8S)-3',8-Cyclo-7,8-dihydroguanosine 5'-triphosphate + H2O <=> Precursor Z + Diphosphate (R11372, EC 4.6.1.17). Catalysed by cyclic pyranopterin monophosphate synthase: AUW17_00145.
3) Precursor Z => Molybdopterin. Precursor Z + 2 Thiocarboxy-[sulfur-carrier protein] <=> Molybdopterin + 2 Sulfur-carrier protein (R09395, EC 2.8.1.12). Catalysed by molybdopterin synthase catalytic subunit: AUW17_00670.
4) Molybdopterin => Adenylated molybdopterin. Reaction R09726. No gene is listed for this step.
5) Adenylated molybdopterin => Molybdoenzyme molybdenum cofactor. Adenylated molybdopterin + Molybdate <=> Molybdoenzyme molybdenum cofactor + AMP + H2O (R09735, EC 2.10.1.1). Catalysed by molybdopterin molybdotransferase: AUW17_00155.

## Further reactions
  GTP => 2,5-Diamino-6-(5-phospho-D-ribosylamino)pyrimidin-4(3H)-one. GTP + 4 H2O <=> Formate + 2,5-Diamino-6-(5-phospho-D-ribosylamino)pyrimidin-4(3H)-one + 2 Orthophosphate (R00425, EC 3.5.4.25). Catalysed by 3,4-dihydroxy 2-butanone 4-phosphate synthase / GTP cyclohydrolase II: AUW17_08050.
  7,8-Dihydroneopterin 3'-triphosphate => 6-Pyruvoyltetrahydropterin. 7,8-Dihydroneopterin 3'-triphosphate <=> 6-Pyruvoyltetrahydropterin + Triphosphate (R04286, EC 4.2.3.12). Catalysed by 6-pyruvoyltetrahydropterin/6-carboxytetrahydropterin synthase: AUW17_00560, AUW17_03850.
  7,8-Dihydroneopterin => 7,8-Dihydroxanthopterin. 7,8-Dihydroneopterin + Oxygen <=> 7,8-Dihydroxanthopterin + Formate + Glycolaldehyde (R11037, EC 1.13.11.81). Catalysed by 7,8-dihydroneopterin aldolase/epimerase/oxygenase: AUW17_12495.
  7,8-Dihydroneopterin <=> 7,8-Dihydromonapterin (R11073, EC 5.1.99.8). Catalysed by 7,8-dihydroneopterin aldolase/epimerase/oxygenase: AUW17_12495.
  Dihydrofolate <=> Folate. Dihydrofolate + NAD+ <=> Folate + NADH + H+ (R02235, EC 1.5.1.3). Catalysed by dihydrofolate reductase: AUW17_11425.
  Folate => Tetrahydrofolate. Tetrahydrofolate + 2 NAD+ <=> Folate + 2 NADH + 2 H+ (R00937, EC 1.5.1.3). Catalysed by dihydrofolate reductase: AUW17_11425.
  Tetrahydrofolate <=> THF-L-glutamate. ATP + Tetrahydrofolate + L-Glutamate <=> ADP + Orthophosphate + THF-L-glutamate (R00942, EC 6.3.2.17). Catalysed by dihydrofolate synthase / folylpolyglutamate synthase: AUW17_02315.
  Folate => Tetrahydrofolate. Tetrahydrofolate + 2 NADP+ <=> Folate + 2 NADPH + 2 H+ (R00940, EC 1.5.1.3). Catalysed by dihydrofolate reductase: AUW17_11425.
  Dihydrofolate <=> Folate. Dihydrofolate + NADP+ <=> Folate + NADPH + H+ (R02236, EC 1.5.1.3). Catalysed by dihydrofolate reductase: AUW17_11425.
  Tetrahydrobiopterin => 4a-Hydroxytetrahydrobiopterin. L-Phenylalanine + Tetrahydrobiopterin + Oxygen <=> L-Tyrosine + 4a-Hydroxytetrahydrobiopterin (R07211, EC 1.14.16.1). Catalysed by phenylalanine-4-hydroxylase: AUW17_01720.
  7,8-Dihydrobiopterin => Tetrahydrobiopterin. Tetrahydrobiopterin + NADP+ <=> 7,8-Dihydrobiopterin + NADPH + H+ (R11765, EC 1.5.1.3). Catalysed by dihydrofolate reductase: AUW17_11425.
  Molybdoenzyme molybdenum cofactor => Guanylyl molybdenum cofactor. Molybdoenzyme molybdenum cofactor + GTP <=> Guanylyl molybdenum cofactor + Diphosphate (R11581, EC 2.7.7.77). Catalysed by molybdenum cofactor guanylyltransferase: AUW17_00135.
  Chorismate => 4-Amino-4-deoxychorismate. Chorismate + L-Glutamine <=> 4-Amino-4-deoxychorismate + L-Glutamate (R01716, EC 2.6.1.85). Catalysed by para-aminobenzoate synthetase component I: AUW17_11480.
  THF-polyglutamate <=> THF-polyglutamate. ATP + THF-polyglutamate(n) + L-Glutamate <=> ADP + Orthophosphate + THF-polyglutamate(n+1) (R04241, EC 6.3.2.17). Catalysed by dihydrofolate synthase / folylpolyglutamate synthase: AUW17_02315.

## Compounds on the reference map, across all species
GTP; Tetrahydrofolate; 5-Phospho-alpha-D-ribose 1-diphosphate; 4-Hydroxybenzoate; Chorismate; Glycolaldehyde; Dihydrobiopterin; Tetrahydrobiopterin; Dihydrofolate; Folate; 4-Aminobenzoate; Sepiapterin; Dihydropteroate; 5,6,7,8-Tetrahydromethanopterin; 6-(Hydroxymethyl)-7,8-dihydropterin; 2,5-Diamino-6-(5-phospho-D-ribosylamino)pyrimidin-4(3H)-one; Pyrimidodiazepine; 7,8-Dihydrobiopterin; THF-polyglutamate; 6-Pyruvoyltetrahydropterin; 6-Lactoyl-5,6,7,8-tetrahydropterin; 6-Hydroxymethyl-7,8-dihydropterin diphosphate; 7,8-Dihydroneopterin; 7,8-Dihydroneopterin 3'-triphosphate; Formamidopyrimidine nucleoside triphosphate; 2,5-Diaminopyrimidine nucleoside triphosphate; Molybdopterin; Dihydroneopterin phosphate; Neopterin; 7,8-Dihydromethanopterin; 2,5-Diamino-6-(5'-triphosphoryl-3',4'-trihydroxy-2'-oxopentyl)-amino-4-oxopyrimidine; Biopterin; THF-L-glutamate; 4-Amino-4-deoxychorismate; 4a-Hydroxytetrahydrobiopterin; 7-Cyano-7-carbaguanine; 7-Aminomethyl-7-carbaguanine; Molybdoenzyme molybdenum cofactor; Precursor Z; Tetrahydrosarcinapterin; Adenylated molybdopterin; Guanylyl molybdenum cofactor; 6-Carboxy-5,6,7,8-tetrahydropterin; 7-Carboxy-7-carbaguanine; L-threo-Tetrahydrobiopterin; 4-(beta-D-Ribofuranosyl)aniline 5'-phosphate; N-[(7,8-Dihydropterin-6-yl)methyl]-4-(beta-D-ribofuranosyl)aniline 5'-phosphate; 7,8-Dihydroneopterin 2'-phosphate; 7,8-Dihydroneopterin 2',3'-cyclic phosphate; 5,6,7,8-Tetrahydromonapterin; 7,8-Dihydromonapterin; 7,8-Dihydroxanthopterin; 7,8-Dihydromonapterin 3'-triphosphate; 4-(beta-D-Ribofuranosyl)phenol 5'-phosphate; (8S)-3',8-Cyclo-7,8-dihydroguanosine 5'-triphosphate; Cytidylyl molybdenum cofactor; Thio-molybdenum cofactor; 6-(1'-Hydroxy-2'-oxopropyl)-tetrahydropterin

## Related pathways
  Purine metabolism; Benzoate degradation; Phenylalanine, tyrosine and tryptophan biosynthesis; One carbon pool by folate; Methane metabolism
